# Glyoxylate and dicarboxylate metabolism - Streptacidiphilus sp. P02-A3a
KEGG pathway strh00630
Organism: Streptacidiphilus sp. P02-A3a (Prokaryotes > Bacteria > Actinomycetota > Streptacidiphilus)
Projected from a reference pathway through KEGG orthologs, so not all of it need apply to this organism.
Class: Metabolism > Carbohydrate metabolism

Propanoyl-CoA metabolism, propanoyl-CoA => succinyl-CoA (module M00741, complete in this genome):
Step 1: Propanoyl-CoA => (S)-Methylmalonyl-CoA. ATP + Propanoyl-CoA + HCO3- <=> ADP + Orthophosphate + (S)-Methylmalonyl-CoA (R01859, EC 6.4.1.3). Catalysed by acetyl-CoA/propionyl-CoA/long-chain acyl-CoA carboxylase, biotin carboxylase, biotin carboxyl carrier protein: GXP74_05780; propionyl-CoA/long-chain acyl-CoA carboxylase carboxyl transferase subunit: GXP74_05805; acyl-CoA carboxylase epsilon subunit: GXP74_05800.
Step 2: (S)-Methylmalonyl-CoA => (R)-Methylmalonyl-CoA. (R)-Methylmalonyl-CoA <=> (S)-Methylmalonyl-CoA (R02765, EC 5.1.99.1). Catalysed by methylmalonyl-CoA/ethylmalonyl-CoA epimerase: GXP74_28575, mce (GXP74_33925).
Step 3: (R)-Methylmalonyl-CoA <=> Succinyl-CoA (R00833, EC 5.4.99.2). Catalysed by methylmalonyl-CoA mutase: mutA (GXP74_24565), scpA (GXP74_24570).

Glyoxylate cycle (module M00012, partly present):
Step 1: Acetyl-CoA + Oxaloacetate <=> Citrate. Citrate + CoA <=> Acetyl-CoA + H2O + Oxaloacetate (R00351, EC 2.3.3.1). Catalysed by citrate synthase: GXP74_04005, GXP74_07075.
Step 2: Citrate <=> cis-Aconitate. Citrate <=> cis-Aconitate + H2O (R01325, EC 4.2.1.3). Catalysed by aconitate hydratase: acnA (GXP74_31495).
Step 3: cis-Aconitate <=> Isocitrate. Isocitrate <=> cis-Aconitate + H2O (R01900, EC 4.2.1.3). Catalysed by aconitate hydratase: acnA.
Step 4: Isocitrate => Glyoxylate. Reaction R00479. No gene is listed for this step.
Step 5: Acetyl-CoA + Glyoxylate <=> (S)-Malate. (S)-Malate + CoA <=> Acetyl-CoA + H2O + Glyoxylate (R00472, EC 2.3.3.9). Catalysed by malate synthase: aceB (GXP74_10955).
Step 6: (S)-Malate <=> Oxaloacetate. (S)-Malate + NAD+ <=> Oxaloacetate + NADH + H+ (R00342, EC 1.1.1.37). Catalysed by malate dehydrogenase: GXP74_34780.

Further reactions:
* Acetyl-CoA => Acetoacetyl-CoA. 2 Acetyl-CoA <=> CoA + Acetoacetyl-CoA (R00238, EC 2.3.1.9). Catalysed by acetyl-CoA C-acetyltransferase: GXP74_04665, GXP74_24135, GXP74_33920.
* (2S)-Ethylmalonyl-CoA <=> (2R)-Ethylmalonyl-CoA (R09979, EC 5.1.99.1). Catalysed by methylmalonyl-CoA/ethylmalonyl-CoA epimerase: GXP74_28575, mce.
* (2R)-Ethylmalonyl-CoA <=> (2S)-Methylsuccinyl-CoA (R09292, EC 5.4.99.63). Catalysed by ethylmalonyl-CoA mutase: GXP74_30640.
* 2-Phosphoglycolate => Glycolate. 2-Phosphoglycolate + H2O <=> Glycolate + Orthophosphate (R01334, EC 3.1.3.18). Catalysed by phosphoglycolate phosphatase: GXP74_03890.
* Glycolate + Oxygen <=> Glyoxylate + Hydrogen peroxide (R00475, EC 1.1.3.15). Catalysed by glycolate dehydrogenase FAD-linked subunit: GXP74_06370.
* Hydrogen peroxide => Oxygen. 2 Hydrogen peroxide <=> Oxygen + 2 H2O (R00009, EC 1.11.1.6). Catalysed by catalase: GXP74_11145, GXP74_23215, GXP74_27425.
* Glycine => L-Serine. 5,10-Methylenetetrahydrofolate + Glycine + H2O <=> Tetrahydrofolate + L-Serine (R00945, EC 2.1.2.1). Catalysed by glycine hydroxymethyltransferase: GXP74_33460, GXP74_34065, GXP74_34775.
* Glycine => Ammonia. Glycine + Tetrahydrofolate + NAD+ <=> 5,10-Methylenetetrahydrofolate + Ammonia + CO2 + NADH + H+ (R01221, EC 1.4.1.27). Catalysed by glycine cleavage system P protein (glycine dehydrogenase): gcvP (GXP74_13000); dihydrolipoyl dehydrogenase: lpdA (GXP74_09815), lpdA (GXP74_24930); glycine cleavage system T protein (aminomethyltransferase): gcvT (GXP74_33450); glycine cleavage system H protein: gcvH (GXP74_22095), gcvH (GXP74_33455).
* L-Glutamate => L-threo-3-Methylaspartate. L-threo-3-Methylaspartate <=> L-Glutamate (R00262, EC 5.4.99.1). Catalysed by methylaspartate mutase sigma subunit: GXP74_08320, GXP74_26500; methylaspartate mutase epsilon subunit: GXP74_26505.
* Glyoxylate => 2-Hydroxy-3-oxopropanoate. 2 Glyoxylate <=> 2-Hydroxy-3-oxopropanoate + CO2 (R00013, EC 4.1.1.47). Catalysed by tartronate-semialdehyde synthase: gcl (GXP74_11125).
* 2-Oxoglutarate + Glyoxylate => 2-Hydroxy-3-oxoadipate. 2-Hydroxy-3-oxoadipate + CO2 <=> 2-Oxoglutarate + Glyoxylate (R00474, EC 2.2.1.5). Catalysed by multifunctional 2-oxoglutarate metabolism enzyme: GXP74_34440.
* Glycolate => Glyoxylate. Glycolate + Acceptor <=> Glyoxylate + Reduced acceptor (R00476, EC 1.1.99.14). Catalysed by glycolate dehydrogenase FAD-linked subunit: GXP74_06370.
* L-Glutamate => L-Glutamine. ATP + L-Glutamate + Ammonia <=> ADP + Orthophosphate + L-Glutamine (R00253, EC 6.3.1.2). Catalysed by glutamine synthetase: GXP74_09460, glnA (GXP74_09745), GXP74_15885, GXP74_23920, GXP74_30695.
* Hydroxypyruvate <=> 2-Hydroxy-3-oxopropanoate (R01394, EC 5.3.1.22). Catalysed by hydroxypyruvate isomerase: GXP74_11115.
* D-Glycerate <=> 2-Hydroxy-3-oxopropanoate. D-Glycerate + NAD+ <=> 2-Hydroxy-3-oxopropanoate + NADH + H+ (R01745, EC 1.1.1.60). Catalysed by 2-hydroxy-3-oxopropionate reductase: GXP74_11120.
* D-Glycerate <=> 2-Hydroxy-3-oxopropanoate. D-Glycerate + NADP+ <=> 2-Hydroxy-3-oxopropanoate + NADPH + H+ (R01747, EC 1.1.1.60). Catalysed by 2-hydroxy-3-oxopropionate reductase: GXP74_11120.
* D-Glycerate => 2-Phospho-D-glycerate. D-Glycerate + ATP <=> 2-Phospho-D-glycerate + ADP (R08572, EC 2.7.1.165). Catalysed by glycerate 2-kinase: GXP74_11130, GXP74_27135.
* Acetate => Acetyl-CoA. ATP + Acetate + CoA <=> AMP + Diphosphate + Acetyl-CoA (R00235, EC 6.2.1.1). Catalysed by acetyl-CoA synthetase: acs (GXP74_02330), GXP74_08310, GXP74_31990, GXP74_33535.
* 4-Hydroxy-2-oxoglutarate <=> Pyruvate + Glyoxylate (R00470, EC 4.1.3.42). Catalysed by 2-dehydro-3-deoxyphosphogluconate aldolase / (4S)-4-hydroxy-2-oxoglutarate aldolase: GXP74_19930, GXP74_21425, eda (GXP74_24815).
* N-Formylderivatives => Formate. 10-Formyltetrahydrofolate + H2O <=> Formate + Tetrahydrofolate (R00944, EC 3.5.1.10). Catalysed by formyltetrahydrofolate deformylase: purU (GXP74_04050).

Modules complete in this genome:
* Propanoyl-CoA metabolism, propanoyl-CoA => succinyl-CoA (M00741)
* Glycine cleavage system (M00621)
